A KEGG organism pathway
Organism: Burkholderia orbicola (Prokaryotes > Bacteria > Betaproteobacteria > Burkholderia)
Projected from a reference pathway through KEGG orthologs, so not all of it need apply to this organism.

[Reactions]
L-Lysine => 5-Aminopentanamide. L-Lysine + Oxygen <=> 5-Aminopentanamide + CO2 + H2O (R00449, EC 1.13.12.2). Catalysed by lysine 2-monooxygenase: Bcenmc03_4304.
5-Oxopentanoate <=> Glutarate. 5-Oxopentanoate + NAD+ + H2O <=> Glutarate + NADH + H+ (R02401, EC 1.2.1.20). Catalysed by succinate-semialdehyde dehydrogenase / glutarate-semialdehyde dehydrogenase: Bcenmc03_4908, Bcenmc03_5948, Bcenmc03_6284.
Glutarate => Glutaryl-CoA. Glutarate + Succinyl-CoA <=> Glutaryl-CoA + Succinate (R13035, EC 2.8.3.-). Catalysed by glutaryl-CoA transferase: Bcenmc03_1386.
Glutaryl-CoA => Crotonoyl-CoA. Glutaryl-CoA + Electron-transferring flavoprotein <=> Crotonoyl-CoA + Reduced electron-transferring flavoprotein + CO2 (R02488, EC 1.3.8.6). Catalysed by glutaryl-CoA dehydrogenase: Bcenmc03_0782.
Crotonoyl-CoA => (S)-3-Hydroxybutanoyl-CoA. (S)-3-Hydroxybutanoyl-CoA <=> Crotonoyl-CoA + H2O (R03026, EC 4.2.1.17). Catalysed by enoyl-CoA hydratase: Bcenmc03_0516, Bcenmc03_6902.
Acetoacetyl-CoA => Acetyl-CoA. 2 Acetyl-CoA <=> CoA + Acetoacetyl-CoA (R00238, EC 2.3.1.9). Catalysed by acetyl-CoA C-acetyltransferase: Bcenmc03_1814, Bcenmc03_2783, Bcenmc03_6708, Bcenmc03_6768, Bcenmc03_6830, Bcenmc03_6898.
L-Lysine <=> D-Lysine (R00460, EC 5.1.1.10). Catalysed by amino-acid racemase: Bcenmc03_2161.
D-Lysine <=> 6-Amino-2-oxohexanoate (R13034). Catalysed by D-lysine oxidase: Bcenmc03_0822, Bcenmc03_5251.
Delta1-Piperideine-2-carboxylate => L-Pipecolate. L-Pipecolate + NADP+ <=> Delta1-Piperideine-2-carboxylate + NADPH + H+ (R02203, EC 1.5.1.1, 1.5.1.21). Catalysed by delta1-piperideine-2-carboxylate reductase: Bcenmc03_3383; 1-piperideine-2-carboxylate/1-pyrroline-2-carboxylate reductase [NAD(P)H]: Bcenmc03_5997.
L-2-Aminoadipate 6-semialdehyde <=> L-2-Aminoadipate (R13037). Catalysed by L-aminoadipate-semialdehyde dehydrogenase: Bcenmc03_4998.
(R)-2-Hydroxyglutarate <=> 2-Oxoglutarate (R13036, EC 1.1.-.-). Catalysed by (R)-2-hydroxyglutarate dehydrogenase: Bcenmc03_6630.
[Dihydrolipoyllysine-residue succinyltransferase] S-glutaryldihydrolipoyllysine => Glutaryl-CoA. Glutaryl-CoA + Enzyme N6-(dihydrolipoyl)lysine <=> CoA + [Dihydrolipoyllysine-residue succinyltransferase] S-glutaryldihydrolipoyllysine (R02571, EC 2.3.1.61). Catalysed by 2-oxoglutarate dehydrogenase E2 component (dihydrolipoamide succinyltransferase): Bcenmc03_1485.
Enzyme N6-(dihydrolipoyl)lysine => Enzyme N6-(lipoyl)lysine. Enzyme N6-(dihydrolipoyl)lysine + NAD+ <=> Enzyme N6-(lipoyl)lysine + NADH + H+ (R07618, EC 1.8.1.4). Catalysed by dihydrolipoyl dehydrogenase: Bcenmc03_1219, Bcenmc03_1486, Bcenmc03_2153.
D-Lysine <=> 6-Amino-2-oxohexanoate. D-Lysine + 2-Oxo acid <=> 6-Amino-2-oxohexanoate + D-Amino acid (R02851, EC 2.6.1.21). Catalysed by D-alanine transaminase: Bcenmc03_2902.
Delta1-Piperideine-2-carboxylate => L-Pipecolate. L-Pipecolate + NAD+ <=> Delta1-Piperideine-2-carboxylate + NADH + H+ (R02201, EC 1.5.1.1). Catalysed by 1-piperideine-2-carboxylate/1-pyrroline-2-carboxylate reductase [NAD(P)H]: Bcenmc03_5997.
4-Trimethylammoniobutanal => 4-Trimethylammoniobutanoate. 4-Trimethylammoniobutanal + NAD+ + H2O <=> 4-Trimethylammoniobutanoate + NADH + H+ (R03283, EC 1.2.1.3). Catalysed by aldehyde dehydrogenase (NAD+): Bcenmc03_1771, Bcenmc03_2422, Bcenmc03_4086, Bcenmc03_5649, Bcenmc03_6269, Bcenmc03_6577.
4-Trimethylammoniobutanoate => Carnitine. 4-Trimethylammoniobutanoate + 2-Oxoglutarate + Oxygen <=> Carnitine + Succinate + CO2 (R02397, EC 1.14.11.1). Catalysed by gamma-butyrobetaine dioxygenase: Bcenmc03_5237.

The pathway described above: Lysine degradation - Burkholderia orbicola
KEGG pathway bcm00310
Class: Metabolism > Amino acid metabolism
